Organism: Zea mays B73
Source: MaizeGDB_E2P2_B73 E2P2 pathway table (computationally predicted pathway/genome database)

Steps:
1. β-carotene <=> 9-cis-β-carotene (EC 5.2.1.14)
   enzyme: beta-carotene isomerase, encoded by Zm00001eb114610, Zm00001eb114700, Zm00001eb260820, Zm00001eb381060, Zm00001eb417120, Zm00001eb422930
2. 9-cis-β-carotene + dioxygen => 9-cis-10'-apo-β-carotenal + β-ionone (EC 1.13.11.68)
   enzyme: 9-cis-beta-carotene 9',10'-cleaving dioxygenase, encoded by Zm00001eb074640
3. 9-cis-10'-apo-β-carotenal + 2 dioxygen => carlactone + (2E,4E,6E)-7-hydroxy-4-methylhepta-2,4,6-trienal (EC 1.13.11.69)
   enzyme: carlactone synthase, encoded by Zm00001eb153000
4. carlactone + dioxygen + an oxidized electron carrier => carlactone carboxylate + a reduced two electron carrier + H+
   no enzyme is linked to this step in the database
5. carlactone carboxylate + an oxidized electron carrier + H+ => (+)-5-deoxystrigol + a reduced two electron carrier
   no enzyme is linked to this step in the database

Genes (8): Zm00001eb114610, Zm00001eb114700, Zm00001eb260820, Zm00001eb381060, Zm00001eb417120, Zm00001eb422930, Zm00001eb074640, Zm00001eb153000

The pathway described above is: 5-deoxystrigol biosynthesis

Identifier: PWY-7101
Pathway class: Plant Hormone Biosynthesis
Linked pathways: β-carotene -> β-carotene biosynthesis
Evidence in the reference record: computational

Summary (from the reference record of this pathway):
General Background Strigolactones are plant hormones that stimulate the branching and growth of symbiotic arbuscular mycorrhizal fungi, but inhibit plant shoot branching. They promote the probability of establishment of a symbiotic association between the plant and the fungi. The first strigolactone ((+)-strigol) was described from Gossypium hirsutum (cotton) infected by the root parasitic weeds Striga (witchweed) (hence the name). It has been shown that the seeds of the parasites germinated only if they were exposed to stimulant molecules present in the root exudate of the host. Although the nature of strigol was not understood at the time, it was observed that it was active at hormonal levels [PMID 17780042]. Discovery of additional strigolactones from other plants followed, such as sorgolactone from Sorghum bicolor, alectrol from Vigna unguiculata and (+)-orobanchol from Trifolium pratense (red clover). The real purpose of strigolactones, which was understood 40 years after the discovery of strigol, is to promote the formation of symbiotic associations known as arbuscular mycorrhiza, which consist of close interaction between the plants roots and Glomeromycota fungi [PMID 15944706, 16574693]. Arbuscular mycorrhiza, which are found in more than 80% of higher plant species, are one of the most ancient symbioses of land plants. The fungi acquire and deliver nutrients to the plants, which in return provide the fungi with carbohydrates produced by photosynthesis [PMID 15944687]. The lactones induce extensive hyphal branching in germinating spores of the fungi, which increases the chance of contact with the root and subsequently infecting it. The branching phenomenon has been known for more than 30 years before the identity of the chemical signal that promotes it has been traced to strigolactone. Since strigolactones are very labile and active at concentrations as low as picomolar, they are active only in close proximity to potential host roots, ensuring successful interaction between the fungi and the roots. About This Pathway Although the involvement of several dioxygenases in the pathway has been found earlier, full understanding of the earlier steps of the pathway leading to strigolactones biosynthesis was obtained only in 2012 [PMID 22422982]. The first committed step is catalyzed by a β-carotene isomerase, which converts the all-trans version of β-carotene to 9-cis-β-carotene. A dioxygenase, encoded by the CCD7 gene, cleaves this molecule between the 10' and 9' positions, producing 9-cis-10'-apo-β-carotenal (and releasing β-ionone). The key enzyme of the pathway, encoded by the CCD8 gene, catalyzes a complex reaction that involves the incorporation of two oxygen molecules and complete rearrangement, resulting in carlactone, a precursor of strigolactones that already contains some of the important structural features [PMID 22422982]. While the later steps of the pathway are not known yet, it has been proposed that only two additional steps may be necessary to obtain the synthesis of (+)-5-deoxystrigol [PMID 22422982].
